Organism: Brassica oleracea
Source: MapMan bin assignment (PLAZA 5.0)

Genes assigned to this bin (1):
- BolC6t39777H

MapMan bin: Protein translocation > nucleus > nucleocytoplasmic transport > nuclear pore complex (NPC) > transmembrane ring > nucleoporin (NDC1)
Identifier: 23.5.1.1.4.2
Parent bin: Protein translocation > nucleus > nucleocytoplasmic transport > nuclear pore complex (NPC) > transmembrane ring
